Peroxisomal fatty acid beta-oxidation in Colletotrichum salicis

Class: Lipid metabolism. Proteins placed by automatic annotation (unreviewed entries).

Member: acyl-CoA oxidase (EC 1.3.3.6). Genes: CSAL01_09916 (A0A135UGF7)
  a 2,3-saturated acyl-CoA + O2 = a (2E)-enoyl-CoA + H2O2 [RHEA:38959]
